# RNA processing > RNA modification > tRNA methylation > TRM8-TRM82 tRNA guanosine-methyltransferase complex

Organism: Cenchrus purpureus
Source: MapMan bin assignment (PLAZA 5.0)

RNA processing > RNA modification > tRNA methylation > TRM8-TRM82 tRNA guanosine-methyltransferase complex > component TRM8 (2):
GWHGAORA056541 GWHGAORA016681

RNA processing > RNA modification > tRNA methylation > TRM8-TRM82 tRNA guanosine-methyltransferase complex > component TRM82 (3):
GWHGAORA019615, GWHGAORA050934, GWHGAORA050953

Identifier: 16.5.7.3
Parent bin: RNA processing > RNA modification > tRNA methylation
Child terms with annotated genes: RNA processing > RNA modification > tRNA methylation > TRM8-TRM82 tRNA guanosine-methyltransferase complex > component TRM8 (2); RNA processing > RNA modification > tRNA methylation > TRM8-TRM82 tRNA guanosine-methyltransferase complex > component TRM82 (3)
